Solute transport > carrier-mediated transport > phosphate transporter (PHT2)
Marchantia polymorpha, MapMan bin assignment (PLAZA 5.0)

Identifier: 24.2.17
Parent bin: Solute transport > carrier-mediated transport

Genes assigned to this bin (23):
- Mapoly0044s0116
- Mapoly0126s0023
- Mapoly0006s0166
- Mapoly0054s0118
- Mapoly0054s0126
- Mapoly0126s0024
- Mapoly0126s0001
- Mapoly0008s0184
- Mapoly0070s0073
- Mapoly0054s0127
- Mapoly0098s0054
- Mapoly0006s0161
- Mapoly0054s0122
- Mapoly0098s0056
- Mapoly0006s0164
- Mapoly0054s0128
- Mapoly0126s0004
- Mapoly0138s0013
- Mapoly0054s0123
- Mapoly0054s0124
- Mapoly0006s0163
- Mapoly0126s0002
- Mapoly0054s0125
